Alpha-ribazole biosynthesis in Actinomadura decatromicini

Class: Nucleoside biosynthesis. Proteins placed by automatic annotation (unreviewed entries).

Sub-pathway: alpha-ribazole from 5,6-dimethylbenzimidazole
Step 1 of 2: nicotinate-nucleotide--dimethylbenzimidazole phosphoribosyltransferase (EC 2.4.2.21). Genes: cobT (FXF68_00710, A0A5D3FVU5)
  5,6-dimethylbenzimidazole + nicotinate beta-D-ribonucleotide = alpha-ribazole 5'-phosphate + nicotinate + H(+) [RHEA:11196]
